Organism: Paeniglutamicibacter gangotriensis Lz1y. Proteins placed by automatic annotation (unreviewed entries).

Sub-pathway: 3,4-dihydroxybenzoate from 3-dehydroquinate
Step 2 of 2: 3-dehydroshikimate dehydratase (EC 4.2.1.118). Genes: iolI (ADIAG_00523, M7MZY0)
  3-dehydroshikimate = 3,4-dihydroxybenzoate + H2O [RHEA:24848]

Pathway: 3,4-dihydroxybenzoate biosynthesis (aromatic compound metabolism) in Paeniglutamicibacter gangotriensis Lz1y.
